Pathway: Nitrogen metabolism - Salipaludibacillus sp. LMS25
KEGG pathway slms00910
Organism: Salipaludibacillus sp. LMS25 (Prokaryotes > Bacteria > Bacilli > Salipaludibacillus)
Derived from the reference map by orthology, which does not show that the pathway is active here.
Class: Metabolism > Energy metabolism

The biological process of the nitrogen cycle is a complex interplay among different microorganisms catalyzing different reactions, where nitrogen is found in various oxidation states ranging from +5 in nitrate to -3 in ammonia. The core nitrogen cycle involves four reduction pathways and two oxidation pathways. Nitrogen fixation is the process of reducing atmospheric molecular nitrogen to ammonia, a biologically useful reduced form incorporated into amino acids and other vital compounds. The ability of fixing atmospheric nitrogen by the nitrogenase enzyme complex is present in restricted prokaryotes (diazotrophs). The other reduction pathways are assimilatory nitrate reduction and dissimilatory nitrate reduction both for conversion to ammonia, and denitrification. Denitrification is a respiration in which nitrate or nitrite is reduced as a terminal electron acceptor under low oxygen or anoxic conditions, producing gaseous nitrogen compounds (N2, NO and N2O) to the atmosphere. The two oxidation pathways are nitrification and anaerobic ammonium oxidation (anammox). Nitrification is the oxidation of ammonia (NH3) with oxygen into nitrite followed by the oxidation of nitrite into nitrate. The first step is performed by ammonia-oxidizing microorganisms (e.g., Nitrosomonas and Nitrosococcus) and the second step by nitrite-oxidizing microorganisms (e.g., Nitrobacter). Anammox is a biochemical process of oxidizing ammonium (NH4+) into dinitrogen gas (N2) using nitrite as an electron acceptor. It occurs in the anammoxosome, a membrane bound compartment inside the cytoplasm, of anammox bacteria (e.g., Planctomycetes).

Assimilatory nitrate reduction, nitrate => ammonia (module M00531, complete in this genome):
1) Nitrate <=> Nitrite. Nitrite + Acceptor + H2O <=> Nitrate + Reduced acceptor (R00798, EC 1.7.99.-). Catalysed by assimilatory nitrate reductase catalytic subunit: MM221_01950, MM221_11520.
2) Nitrite => Ammonia. Ammonia + 2 H2O + 6 Oxidized ferredoxin <=> Nitrite + 6 Reduced ferredoxin + 6 H+ (R00790, EC 1.7.7.1). Catalysed by ferredoxin-nitrite reductase: MM221_17395. Alternatively: Ammonia + 3 NAD+ + 2 H2O <=> Nitrite + 3 NADH + 3 H+ (R00787, EC 1.7.1.4). Catalysed by nitrite reductase [NAD(P)H] small subunit: nirD (MM221_11525), MM221_21110; nitrite reductase [NAD(P)H] large subunit: nirB (MM221_21115). Alternatively: Ammonia + 3 NADP+ + 2 H2O <=> Nitrite + 3 NADPH + 3 H+ (R00789, EC 1.7.1.4). Catalysed by nitrite reductase [NAD(P)H] small subunit: nirD, MM221_21110; nitrite reductase [NAD(P)H] large subunit: nirB.

Further reactions:
- Nitrite => Ammonia. Ammonia + 2 H2O + 6 Ferricytochrome c <=> Nitrite + 6 Ferrocytochrome c + 6 H+ (R05712, EC 1.7.2.2). Catalysed by cytochrome c nitrite reductase small subunit: MM221_08790.
- Ammonia => L-Glutamine. ATP + L-Glutamate + Ammonia <=> ADP + Orthophosphate + L-Glutamine (R00253, EC 6.3.1.2). Catalysed by glutamine synthetase: glnA (MM221_21205).
- L-Glutamine => L-Glutamate. 2 L-Glutamate + 2 Oxidized ferredoxin <=> L-Glutamine + 2-Oxoglutarate + 2 Reduced ferredoxin + 2 H+ (R00021, EC 1.4.7.1). Catalysed by glutamate synthase (ferredoxin): gltB (MM221_01525).
- L-Glutamate <=> Ammonia. L-Glutamate + NADP+ + H2O <=> 2-Oxoglutarate + Ammonia + NADPH + H+ (R00248, EC 1.4.1.13, 1.4.1.4). Catalysed by glutamate dehydrogenase (NADP+): gdhA (MM221_15485); glutamate synthase (NADPH) large chain: MM221_15925; glutamate synthase (NADPH) small chain: MM221_01520.
- L-Glutamine => L-Glutamate. 2 L-Glutamate + NADP+ <=> L-Glutamine + 2-Oxoglutarate + NADPH + H+ (R00114, EC 1.4.1.13). Catalysed by glutamate synthase (NADPH) large chain: MM221_15925; glutamate synthase (NADPH) small chain: MM221_01520.
- Hydroxylamine => Ammonia. Ammonia + NAD+ + H2O <=> Hydroxylamine + NADH + H+ (R00143, EC 1.7.99.1). Catalysed by hydroxylamine reductase: hcp (MM221_20775).
- 2-Nitropropane => Nitrite. Ethylnitronate + Oxygen + Reduced FMN <=> Acetaldehyde + Nitrite + FMN + H2O (R00025, EC 1.13.12.16). Catalysed by nitronate monooxygenase: MM221_03945, MM221_20690.

Other genes on the map:
- MM221_01930: NarK family nitrate/nitrite MFS transporter [K02575]
- MM221_11535: NarK family nitrate/nitrite MFS transporter [K02575]

Modules complete in this genome:
- Assimilatory nitrate reduction, nitrate => ammonia (M00531)
